ZNF585B: predicted functional interactions
Reactome functional interaction network. Organism: Homo sapiens.

ZNF585B has a predicted functional interaction (classifier score) with ZBTB48 (0.89), ZFP14 (0.88), ZFP3 (0.89), ZFP37 (0.89), ZFP42 (0.89), ZFP62 (0.91), ZFP92 (0.89), ZIM3 (0.89), ZNF132 (0.89), ZNF160 (0.89), ZNF175 (0.89), ZNF182 (0.91), ZNF225 (0.89), ZNF227 (0.89), ZNF234 (0.89), ZNF235 (0.90), ZNF26 (0.91), ZNF28 (0.94), ZNF287 (0.89), ZNF320 (0.91), ZNF33B (0.88), ZNF347 (0.92), ZNF354C (0.89), ZNF383 (0.91), ZNF396 (0.89), ZNF415 (0.91), ZNF420 (0.90), ZNF436 (0.89), ZNF461 (0.91), ZNF468 (0.89), ZNF471 (0.90), ZNF480 (0.89), ZNF490 (0.89), ZNF510 (0.89), ZNF514 (0.89), ZNF528 (0.91), ZNF534 (0.94), ZNF546 (0.90), ZNF568 (0.91), ZNF571 (0.88), ZNF578 (0.89), ZNF585A (0.95), ZNF605 (0.90), ZNF606 (0.89), ZNF607 (0.89), ZNF610 (0.89), ZNF611 (0.91), ZNF615 (0.91), ZNF616 (0.93), ZNF621 (0.89), ZNF623 (0.88), ZNF630 (0.89), ZNF665 (0.91), ZNF667 (0.89), ZNF668 (0.89), ZNF672 (0.89), ZNF701 (0.93), ZNF710 (0.89), ZNF726 (0.89), ZNF746 (0.89), ZNF761 (0.89), ZNF765 (0.91), ZNF766 (0.89), ZNF770 (0.91), ZNF780B (0.89), ZNF790 (0.90), ZNF793 (0.89), ZNF8 (0.89), ZNF808 (0.89), ZNF813 (0.89), ZNF816 (0.91), ZNF860 (0.89), ZSCAN25 (0.89), ZSCAN26 (0.89), ZSCAN30 (0.89), ZSCAN4 (0.89).